A KEGG organism pathway
Organism: Citrobacter werkmanii (Prokaryotes > Bacteria > Enterobacteria > Citrobacter)
Genes are placed on KEGG's reference pathway by orthology. The organism may not use every step.

Reaction sequence 1 (genes listed for only part of it):
Step 1: L-Glutamate => 4-Aminobutanoate. Reaction R00261. No gene is listed for this step.
Step 2: 4-Aminobutanoate <=> Succinate semialdehyde. 4-Aminobutanoate + 2-Oxoglutarate <=> Succinate semialdehyde + L-Glutamate (R01648, EC 2.6.1.19). Catalysed by 4-aminobutyrate aminotransferase: CO701_11210; 4-aminobutyrate aminotransferase / (S)-3-amino-2-methylpropionate transaminase / 5-aminovalerate transaminase: CO701_04170.
Step 3: Succinate semialdehyde => Succinate. Succinate semialdehyde + NAD+ + H2O <=> Succinate + NADH + H+ (R00713, EC 1.2.1.16, 1.2.1.24). Catalysed by succinate-semialdehyde dehydrogenase / glutarate-semialdehyde dehydrogenase: CO701_04175; succinate-semialdehyde dehydrogenase: CO701_10585. Alternatively: Succinate semialdehyde + NADP+ + H2O <=> Succinate + NADPH + H+ (R00714, EC 1.2.1.16, 1.2.1.79). Catalysed by succinate-semialdehyde dehydrogenase / glutarate-semialdehyde dehydrogenase: CO701_04175; succinate-semialdehyde dehydrogenase: CO701_10585.

Further reactions:
* L-Glutamate <=> Ammonia + 2-Oxoglutarate. L-Glutamate + NAD+ + H2O <=> 2-Oxoglutarate + Ammonia + NADH + H+ (R00243, EC 1.4.1.3). Catalysed by glutamate dehydrogenase (NAD(P)+): CO701_08560.
* L-Glutamate <=> Ammonia + 2-Oxoglutarate. L-Glutamate + NADP+ + H2O <=> 2-Oxoglutarate + Ammonia + NADPH + H+ (R00248, EC 1.4.1.13, 1.4.1.3, 1.4.1.4). Catalysed by glutamate dehydrogenase (NAD(P)+): CO701_08560; glutamate dehydrogenase (NADP+): CO701_11830; glutamate synthase (NADPH) large chain: CO701_00435; glutamate synthase (NADPH) small chain: CO701_00430.
* L-Glutamine + 2-Oxoglutarate => L-Glutamate. 2 L-Glutamate + NADP+ <=> L-Glutamine + 2-Oxoglutarate + NADPH + H+ (R00114, EC 1.4.1.13). Catalysed by glutamate synthase (NADPH) large chain: CO701_00435; glutamate synthase (NADPH) small chain: CO701_00430.
* L-Glutamate => L-Glutamine. ATP + L-Glutamate + Ammonia <=> ADP + Orthophosphate + L-Glutamine (R00253, EC 6.3.1.2). Catalysed by glutamine synthetase: glnA (CO701_21420).
* L-Glutamine => Ammonia + L-Glutamate. L-Glutamine + H2O <=> L-Glutamate + Ammonia (R00256, EC 3.5.1.2, 6.3.5.5). Catalysed by glutaminase: CO701_15185, CO701_10580; carbamoyl-phosphate synthase large subunit: carB (CO701_18245); carbamoyl-phosphate synthase small subunit: CO701_18250.
* L-Glutamine => Carbamoyl phosphate. 2 ATP + L-Glutamine + HCO3- + H2O <=> 2 ADP + Orthophosphate + L-Glutamate + Carbamoyl phosphate (R00575, EC 6.3.5.5). Catalysed by carbamoyl-phosphate synthase large subunit: carB; carbamoyl-phosphate synthase small subunit: CO701_18250.
* 2-Oxoglutaramate => 2-Oxoglutarate. 2-Oxoglutaramate + H2O <=> 2-Oxoglutarate + Ammonia (R00269, EC 3.5.1.3). Catalysed by omega-amidase: CO701_17340.
* L-Glutamine => D-Glucosamine 6-phosphate. L-Glutamine + D-Fructose 6-phosphate <=> L-Glutamate + D-Glucosamine 6-phosphate (R00768, EC 2.6.1.16). Catalysed by glutamine---fructose-6-phosphate transaminase (isomerizing): glmS (CO701_22085).
* L-Glutamine => 5-Phosphoribosylamine. 5-Phosphoribosylamine + Diphosphate + L-Glutamate <=> L-Glutamine + 5-Phospho-alpha-D-ribose 1-diphosphate + H2O (R01072, EC 2.4.2.14). Catalysed by amidophosphoribosyltransferase: CO701_06340.
* (S)-1-Pyrroline-5-carboxylate <=> L-Glutamate. (S)-1-Pyrroline-5-carboxylate + NAD+ + 2 H2O <=> L-Glutamate + NADH + H+ (R00707, EC 1.2.1.88). Catalysed by RHH-type transcriptional regulator, proline utilization regulon repressor / proline dehydrogenase / delta 1-pyrroline-5-carboxylate dehydrogenase: putA (CO701_13735).
* (S)-1-Pyrroline-5-carboxylate <=> L-Glutamate. (S)-1-Pyrroline-5-carboxylate + NADP+ + 2 H2O <=> L-Glutamate + NADPH + H+ (R00708, EC 1.2.1.88). Catalysed by RHH-type transcriptional regulator, proline utilization regulon repressor / proline dehydrogenase / delta 1-pyrroline-5-carboxylate dehydrogenase: putA.
* L-Alanine <=> Pyruvate. L-Alanine + 2-Oxoglutarate <=> Pyruvate + L-Glutamate (R00258, EC 2.6.1.2). Catalysed by alanine-synthesizing transaminase: CO701_06465.
* 2-Oxosuccinamate => Oxaloacetate. 2-Oxosuccinamate + H2O <=> Oxaloacetate + Ammonia (R00348, EC 3.5.1.3). Catalysed by omega-amidase: CO701_17340.
* L-Aspartate <=> Oxaloacetate. L-Aspartate + 2-Oxoglutarate <=> Oxaloacetate + L-Glutamate (R00355, EC 2.6.1.1). Catalysed by aspartate aminotransferase: CO701_14215.
* L-Aspartate => Oxaloacetate. L-Aspartate + H2O + Oxygen <=> Oxaloacetate + Ammonia + Hydrogen peroxide (R00357, EC 1.4.3.16). Catalysed by L-aspartate oxidase: CO701_04970.
* L-Aspartate => L-Asparagine. ATP + L-Aspartate + Ammonia <=> AMP + Diphosphate + L-Asparagine (R00483, EC 6.3.1.1). Catalysed by aspartate--ammonia ligase: CO701_22005.
* L-Asparagine => L-Aspartate. L-Asparagine + H2O <=> L-Aspartate + Ammonia (R00485, EC 3.5.1.1). Catalysed by L-asparaginase: CO701_11860, CO701_02400; L-asparaginase / beta-aspartyl-peptidase: CO701_14625.
* L-Aspartate => Fumarate. L-Aspartate <=> Fumarate + Ammonia (R00490, EC 4.3.1.1). Catalysed by aspartate ammonia-lyase: aspA (CO701_19785).
* L-Aspartate <=> L-Asparagine. ATP + L-Aspartate + L-Glutamine + H2O <=> AMP + Diphosphate + L-Asparagine + L-Glutamate (R00578, EC 6.3.5.4). Catalysed by asparagine synthase (glutamine-hydrolysing): asnB (CO701_15455).
* L-Aspartate => N6-(1,2-Dicarboxyethyl)-AMP. GTP + IMP + L-Aspartate <=> GDP + Orthophosphate + N6-(1,2-Dicarboxyethyl)-AMP (R01135, EC 6.3.4.4). Catalysed by adenylosuccinate synthase: purA (CO701_19595).
* N6-(1,2-Dicarboxyethyl)-AMP => Fumarate. N6-(1,2-Dicarboxyethyl)-AMP <=> Fumarate + AMP (R01083, EC 4.3.2.2). Catalysed by adenylosuccinate lyase: CO701_12520.
* L-Aspartate => N-Carbamoyl-L-aspartate. Carbamoyl phosphate + L-Aspartate <=> Orthophosphate + N-Carbamoyl-L-aspartate (R01397, EC 2.1.3.2). Catalysed by aspartate carbamoyltransferase catalytic subunit: CO701_19125; aspartate carbamoyltransferase regulatory subunit: CO701_19130.
* L-Aspartate => N-(L-Arginino)succinate. ATP + L-Citrulline + L-Aspartate <=> AMP + Diphosphate + N-(L-Arginino)succinate (R01954, EC 6.3.4.5). Catalysed by argininosuccinate synthase: CO701_00660.
* N-(L-Arginino)succinate => Fumarate. N-(L-Arginino)succinate <=> Fumarate + L-Arginine (R01086, EC 4.3.2.1). Catalysed by argininosuccinate lyase: CO701_20905.

This pathway is Alanine, aspartate and glutamate metabolism - Citrobacter werkmanii.
KEGG pathway cwe00250
Class: Metabolism > Amino acid metabolism
